# Protein export - Bacillus infantis
KEGG pathway bif03060
Organism: Bacillus infantis (Prokaryotes > Bacteria > Bacilli > Bacillus)
Genes are placed on KEGG's reference pathway by orthology. The organism may not use every step.
Class: Genetic Information Processing > Folding, sorting and degradation

Genes
* secY (N288_00840): preprotein translocase subunit SecY [K03076]
* N288_00670: preprotein translocase subunit SecE [K03073]
* N288_21575: preprotein translocase subunit SecG [K03075]
* N288_18860: preprotein translocase subunit SecD [K12257]
* N288_18885: preprotein translocase subunit YajC [K03210]
* N288_12375: OxaA precursor [K03217]
* N288_26020: OxaA precursor [K03217]
* secA (N288_22155): preprotein translocase subunit SecA [K03070; EC 7.4.2.8]
* secA (N288_21930): preprotein translocase subunit SecA [K03070; EC 7.4.2.8]
* N288_09570: signal recognition particle protein Srp54 [K03106; EC 3.6.5.4]
* N288_09520: cell division protein FtsY [K03110]
* N288_10855: arsenic transporter ATPase [K01551; EC 7.3.2.7, 7.3.-.-]
* N288_01135: preprotein translocase subunit TatA [K03116]
* N288_03425: prohead protease [K03116]
* N288_03420: Sec-independent protein translocase TatCD [K03118]
* N288_01865: signal peptidase [K03100; EC 3.4.21.89]
* N288_07120: signal peptidase [K03100; EC 3.4.21.89]
* N288_09610: signal peptidase I [K03100; EC 3.4.21.89]
* N288_09305: peptidase A8 [K03101; EC 3.4.23.36]
* N288_03655: signal peptidase [K13280; EC 3.4.21.89]
